Organism: Zoysia japonica ssp. nagirizaki
Source: MapMan bin assignment (PLAZA 5.0)

Genes assigned to this bin (5):
Zjn_sc00006.1.g04710.1.am.mk, Zjn_sc00006.1.g06860.1.am.mkhc, Zjn_sc00020.1.g03610.1.sm.mk, Zjn_sc00021.1.g00940.1.sm.mkhc, Zjn_sc00032.1.g01480.1.sm.mkhc

MapMan bin: Chromatin organisation > DNA methylation > RNA-directed DNA methylation (RdDM) pathway > auxiliary factor (MORC)
Identifier: 12.5.1.2
Parent bin: Chromatin organisation > DNA methylation > RNA-directed DNA methylation (RdDM) pathway
